Organism: Myripristis murdjan. Proteins placed by automatic annotation (unreviewed entries).

Sub-pathway: pyruvate from L-alanine
Step 1 of 1: alanine transaminase (EC 2.6.1.2). Genes: gpt2 (A0A667WGX8), GPT (A0A667X7W1), gpt (A0A667Y4A1), LOC115375278 (A0A667Y8R9), ENSMMDG00005013861.1 (A0A667YFG8), ENSMMDG00005013809.1 (A0A667YMF9)
  L-alanine + 2-oxoglutarate = pyruvate + L-glutamate [RHEA:19453]

Pathway: L-alanine degradation via transaminase pathway (amino-acid degradation) in Myripristis murdjan.
